# RNA biosynthesis > transcriptional regulation > transcription factor (BSD)

Organism: Brassica rapa
Source: MapMan bin assignment (PLAZA 5.0)

Genes assigned to this bin (9):
- BraA01t02360Z
- BraA02t06618Z
- BraA04t16588Z
- BraA06t23956Z
- BraA06t26206Z
- BraA07t28527Z
- BraA08t35635Z
- BraA09t41831Z
- BraA10t42463Z

Identifier: 15.5.33
Parent bin: RNA biosynthesis > transcriptional regulation
